# Phenylalanine, tyrosine and tryptophan biosynthesis - Rathayibacter sp. VKM Ac-2759
KEGG pathway rath00400
Organism: Rathayibacter sp. VKM Ac-2759 (Prokaryotes > Bacteria > Actinomycetota > Rathayibacter)
The steps and any description are KEGG's general ones. This genome's genes are matched to them by orthology.
Only part of this genome's gene assignments is listed here.
Class: Metabolism > Amino acid metabolism

[Reactions]
* 3-Dehydroquinate <=> 3-Dehydroshikimate. 3-Dehydroquinate <=> 3-Dehydroshikimate + H2O (R03084, EC 4.2.1.10). Catalysed by 3-dehydroquinate dehydratase II: aroQ (GSU68_12500).
* Shikimate 3-phosphate <=> 5-O-(1-Carboxyvinyl)-3-phosphoshikimate. Phosphoenolpyruvate + Shikimate 3-phosphate <=> Orthophosphate + 5-O-(1-Carboxyvinyl)-3-phosphoshikimate (R03460, EC 2.5.1.19). Catalysed by 3-phosphoshikimate 1-carboxyvinyltransferase: aroA (GSU68_11970).
* 5-O-(1-Carboxyvinyl)-3-phosphoshikimate => Chorismate. 5-O-(1-Carboxyvinyl)-3-phosphoshikimate <=> Chorismate + Orthophosphate (R01714, EC 4.2.3.5). Catalysed by chorismate synthase: aroC (GSU68_08155).
* 1-(2-Carboxyphenylamino)-1-deoxy-D-ribulose 5-phosphate <=> Indoleglycerol phosphate. 1-(2-Carboxyphenylamino)-1-deoxy-D-ribulose 5-phosphate <=> Indoleglycerol phosphate + CO2 + H2O (R03508, EC 4.1.1.48). Catalysed by indole-3-glycerol phosphate synthase: trpC (GSU68_08300).
* Prephenate => Phenylpyruvate. Prephenate <=> Phenylpyruvate + H2O + CO2 (R01373, EC 4.2.1.51). Catalysed by prephenate dehydratase: pheA (GSU68_14000).
* Phenylpyruvate <=> L-Phenylalanine. L-Phenylalanine + 2-Oxoglutarate <=> Phenylpyruvate + L-Glutamate (R00694, EC 2.6.1.1). Catalysed by aspartate aminotransferase: GSU68_04255.
* 3-(4-Hydroxyphenyl)pyruvate <=> L-Tyrosine. L-Tyrosine + 2-Oxoglutarate <=> 3-(4-Hydroxyphenyl)pyruvate + L-Glutamate (R00734, EC 2.6.1.1). Catalysed by aspartate aminotransferase: GSU68_04255.
* L-Arogenate => L-Phenylalanine. L-Arogenate <=> L-Phenylalanine + H2O + CO2 (R00691, EC 4.2.1.51). Catalysed by prephenate dehydratase: pheA.
